Citrate cycle (TCA cycle) - Pseudovibrio brasiliensis
KEGG pathway pbri00020
Organism: Pseudovibrio brasiliensis (Prokaryotes > Bacteria > Alphaproteobacteria > Pseudovibrio)
The steps and any description are KEGG's general ones. This genome's genes are matched to them by orthology.
Only part of this genome's gene assignments is listed here.
Class: Metabolism > Carbohydrate metabolism

Reactions
- Enzyme N6-(dihydrolipoyl)lysine <=> Enzyme N6-(lipoyl)lysine. Enzyme N6-(dihydrolipoyl)lysine + NAD+ <=> Enzyme N6-(lipoyl)lysine + NADH + H+ (R07618, EC 1.8.1.4). Catalysed by dihydrolipoyl dehydrogenase: lpdA (KGB56_11400).
- Succinyl-CoA <=> Succinate. ATP + Succinate + CoA <=> ADP + Orthophosphate + Succinyl-CoA (R00405, EC 6.2.1.5). Catalysed by succinyl-CoA synthetase alpha subunit: sucD (KGB56_00995); succinyl-CoA synthetase beta subunit: sucC (KGB56_00990).
- Fumarate <=> (S)-Malate. (S)-Malate <=> Fumarate + H2O (R01082, EC 4.2.1.2). Catalysed by fumarate hydratase, class II: fumC (KGB56_16895).
- Pyruvate => Oxaloacetate. ATP + Pyruvate + HCO3- <=> ADP + Orthophosphate + Oxaloacetate (R00344, EC 6.4.1.1). Catalysed by pyruvate carboxylase: pyc (KGB56_18885).
